Aminoacyl-tRNA biosynthesis in Clostridiales Family XIII bacterium CIM:MAG 1057 (metagenomic species pangenome msp_0665)
Subsystem of Gut microbiome atlas model msp_0665, a genome-scale metabolic model of Clostridiales Family XIII bacterium CIM:MAG 1057 (metagenomic species pangenome msp_0665). It holds 17 reactions.
The model file names no subsystems; reactions are grouped by the subsystem or pathway that their identifiers have in BiGG, VMH, KEGG or MetaCyc, so a group may be only a fragment of its pathway.

1. L-Tyrosine:tRNA(Tyr) ligase (AMP-forming) (rxn06280), EC 6.1.1.1
   ATP + H+ + L-Tyrosine + tRNA(Tyr) → PPi + AMP + L-Tyrosyl-tRNA(Tyr)  (cytosol)

2. L-Alanine:tRNA(Ala) ligase (AMP-forming) (rxn06300), EC 6.1.1.7
   ATP + L-Alanine + H+ + tRNA(Ala) → PPi + AMP + L-Alanyl-tRNA  (cytosol)

3. L-Arginine:tRNA(Arg) ligase (AMP-forming) (rxn06432), EC 6.1.1.19
   ATP + L-Arginine + H+ + tRNA(Arg) → PPi + AMP + L-Arginyl-tRNA  (cytosol)

4. L-Asparagine:tRNA(Asn) ligase (AMP-forming) (rxn06434), EC 6.1.1.22
   ATP + H+ + L-Asparagine + tRNA(Asn) → PPi + AMP + Asn-tRNA(Asn)  (cytosol)

5. L-Cysteine:tRNA(Cys) ligase (AMP-forming) (rxn06435), EC 6.1.1.16
   ATP + H+ + L-Cysteine + tRNA(Cys) → PPi + AMP + L-Cysteinyl-tRNA(Cys)  (cytosol)

6. L-Glutamine:tRNA(Gln) ligase (AMP-forming) (rxn06437), EC 6.1.1.18
   ATP + L-Glutamine + H+ + tRNA(Gln) → PPi + AMP + Gln-tRNA(Gln)  (cytosol)

7. Glycine:tRNA(Gly) ligase (AMP-forming) (rxn06438), EC 6.1.1.14
   ATP + Glycine + H+ + tRNA(Gly) → PPi + AMP + Glycyl-tRNA(Gly)  (cytosol)

8. L-Histidine:tRNA(His) ligase (AMP-forming) (rxn06439), EC 6.1.1.21
   ATP + H+ + L-Histidine + tRNA(His) → PPi + AMP + L-Histidyl-tRNA(His)  (cytosol)

9. L-Isoleucine:tRNA(Ile) ligase (AMP-forming) (rxn06440), EC 6.1.1.5
   ATP + H+ + L-Isoleucine + tRNA(Ile) → PPi + AMP + L-Isoleucyl-tRNA(Ile)  (cytosol)

10. L-Leucine:tRNA(Leu) ligase (AMP-forming) (rxn06441), EC 6.1.1.4
   ATP + H+ + L-Leucine + tRNA(Leu) → PPi + AMP + L-Leucyl-tRNA  (cytosol)

11. L-Methionine:tRNAMet ligase (AMP-forming) (rxn06443), EC 6.1.1.10
   ATP + L-Methionine + H+ + tRNA(Met) → PPi + AMP + L-Methionyl-tRNA  (cytosol)

12. L-Phenylalanine:tRNA(Ala) ligase (AMP-forming) (rxn06444), EC 6.1.1.20
   ATP + L-Phenylalanine + H+ + tRNA(Phe) → PPi + AMP + L-Phenylalanyl-tRNA(Phe)  (cytosol)

13. L-Proline:tRNA(Pro) ligase (AMP-forming) (rxn06445), EC 6.1.1.15
   ATP + H+ + L-Proline + tRNA(Pro) → PPi + AMP + L-Prolyl-tRNA(Pro)  (cytosol)

14. L-Serine:tRNA(Ser) ligase (AMP-forming) (rxn06446), EC 6.1.1.11
   ATP + L-Serine + tRNA(Ser) → PPi + AMP + L-Seryl-tRNA(Ser)  (cytosol)

15. L-Threonine:tRNA(Thr) ligase (AMP-forming) (rxn06447), EC 6.1.1.3
   ATP + L-Threonine + tRNA(Thr) → PPi + AMP + L-Threonyl-tRNA(Thr)  (cytosol)

16. L-Valine:tRNAVal ligase (AMP-forming) (rxn06449), EC 6.1.1.9
   ATP + H+ + L-Valine + tRNA(Val) → PPi + AMP + L-Valyl-tRNA(Val)  (cytosol)

17. L-Aspartate:tRNA(Asp) ligase (AMP-forming) (rxn06936), EC 6.1.1.12, 6.1.1.23
   ATP + L-Aspartate + H+ + tRNA(Asp) → PPi + AMP + L-Aspartyl-tRNA(Asp)  (cytosol)